L-fucose degradation in Cohnella terricola

Class: Carbohydrate degradation. Proteins placed by automatic annotation (unreviewed entries).

Sub-pathway: L-lactaldehyde and glycerone phosphate from L-fucose
Step 1 of 3: L-fucose isomerase (EC 5.3.1.25). Genes: fucI (FPZ45_02125, A0A559JWZ0)
  L-fucose = L-fuculose [RHEA:17233]
